Protein translocation > nucleus > nucleocytoplasmic transport > nuclear pore complex (NPC) > outer ring > scaffold nucleoporin (ELYS)
Cardamine hirsuta, MapMan bin assignment (PLAZA 5.0)

Identifier: 23.5.1.1.1.10
Parent bin: Protein translocation > nucleus > nucleocytoplasmic transport > nuclear pore complex (NPC) > outer ring

Genes assigned to this bin (1):
- CARHR134700
